Lipid A biosynthesis in Niveibacterium microcysteis HC41

Genome GCF_017161445.1 (Betaproteobacteria); 9 of 9 orthologous groups present.

- LpxA, Acyl-[acyl carrier protein]--UDP-N-acetylglucosamine O-acyltransferase (COG1043; EC 2.3.1.129): JY500_RS11365 (WP_206252418.1, 256 aa)
  a (3R)-hydroxyacyl-[ACP] + UDP-N-acetyl-alpha-D-glucosamine = a UDP-3-O-[(3R)-3-hydroxyacyl]-N-acetyl-alpha-D-glucosamine + holo-[ACP]
- LpxC, UDP-3-O-acyl-N-acetylglucosamine deacetylase (COG0774; EC 3.5.1.108): JY500_RS16685 (WP_172196876.1, 306 aa)
  a UDP-3-O-[(3R)-3-hydroxyacyl]-N-acetyl-alpha-D-glucosamine + H2O = a UDP-3-O-[(3R)-3-hydroxyacyl]-alpha-D-glucosamine + acetate
- LpxD, UDP-3-O-[3-hydroxymyristoyl] glucosamine N-acyltransferase (COG1044; EC 2.3.1.191): JY500_RS11375 (WP_206252420.1, 341 aa)
  a UDP-3-O-[(3R)-3-hydroxyacyl]-alpha-D-glucosamine + a (3R)-hydroxyacyl-[ACP] = a UDP-2-N,3-O-bis[(3R)-3-hydroxyacyl]-alpha-D-glucosamine + holo-[ACP] + H(+)
- LpxB, Lipid A disaccharide synthetase (COG0763; EC 2.4.1.182): JY500_RS11360 (WP_206252412.1, 384 aa)
  a lipid X + a UDP-2-N,3-O-bis[(3R)-3-hydroxyacyl]-alpha-D-glucosamine = a lipid A disaccharide + UDP + H(+)
- LpxK, Tetraacyldisaccharide-1-P 4'-kinase (Lipid A 4'-kinase) (COG1663; EC 2.7.1.130): JY500_RS07420 (WP_206255788.1, 336 aa)
  a lipid A disaccharide + ATP = a lipid IVA + ADP + H(+)
- KdsA, 3-deoxy-D-manno-octulosonic acid (KDO) 8-phosphate synthase (COG2877; EC 2.5.1.55): JY500_RS09510 (WP_172202955.1, 279 aa)
  D-arabinose 5-phosphate + phosphoenolpyruvate + H2O = 3-deoxy-alpha-D-manno-2-octulosonate-8-phosphate + phosphate
- KdsB, CMP-2-keto-3-deoxyoctulosonic acid synthetase (COG1212; EC 2.7.7.38): JY500_RS07430 (WP_206255792.1, 257 aa)
  3-deoxy-alpha-D-manno-oct-2-ulosonate + CTP = CMP-3-deoxy-beta-D-manno-octulosonate + diphosphate
- KdtA, 3-deoxy-D-manno-octulosonic-acid transferase (COG1519; EC 2.4.99.12;EC 2.4.99.13): JY500_RS05800 (WP_206255455.1, 437 aa), JY500_RS17285 (WP_206253955.1, 421 aa)
  a lipid IVA + CMP-3-deoxy-beta-D-manno-octulosonate = an alpha-Kdo-(2->6)-lipid IVA + CMP + H(+); an alpha-Kdo-(2->6)-lipid IVA + CMP-3-deoxy-beta-D-manno-octulosonate = an alpha-Kdo-(2->4)-alpha-Kdo-(2->6)-lipid IVA + CMP + H(+)
- LpxP, Palmitoleoyl-ACP: Kdo2-lipid-IV acyltransferase (COG1560; EC 2.3.1.242): JY500_RS19935 (WP_206254333.1, 285 aa), JY500_RS19940 (WP_206254334.1, 291 aa)
  (9Z)-hexadecenoyl-[ACP] + alpha-Kdo-(2->4)-alpha-Kdo-(2->6)-lipid IVA (E. coli) = (9Z)-hexadecenoyl-(Kdo)2-lipid IVA (E. coli) + holo-[ACP]
